Organism: Coffea arabica. Proteins placed by automatic annotation (unreviewed entries).

Member: ribonucleoside-diphosphate reductase (EC 1.17.4.1). Genes: LOC113699349 (A0A6P6TCK5), LOC113702123 (A0A6P6TK71)
  a 2'-deoxyribonucleoside 5'-diphosphate + [thioredoxin]-disulfide + H2O = a ribonucleoside 5'-diphosphate + [thioredoxin]-dithiol [RHEA:23252]

Pathway: DNA replication (genetic information processing) in Coffea arabica.
